Pathway: Polyketide sugar unit biosynthesis - Novibacillus thermophilus
KEGG pathway ntr00523
Organism: Novibacillus thermophilus (Prokaryotes > Bacteria > Bacilli > Novibacillus)
Derived from the reference map by orthology, which does not show that the pathway is active here.
Class: Metabolism > Metabolism of terpenoids and polyketides

dTDP-L-Rha biosynthesis, Glc-1P => dTDP-L-Rha (module M00793, complete in this genome):
Step 1: D-Glucose 1-phosphate => dTDP-glucose. dTTP + D-Glucose 1-phosphate <=> Diphosphate + dTDP-glucose (R02328, EC 2.7.7.24). Catalysed by glucose-1-phosphate thymidylyltransferase: B0W44_01510, B0W44_14400.
Step 2: dTDP-glucose => dTDP-4-oxo-6-deoxy-D-glucose. dTDP-glucose <=> dTDP-4-oxo-6-deoxy-D-glucose + H2O (R06513, EC 4.2.1.46). Catalysed by dTDP-glucose 4,6-dehydratase: B0W44_01515.
Step 3: dTDP-4-oxo-6-deoxy-D-glucose <=> dTDP-4-dehydro-beta-L-rhamnose (R06514, EC 5.1.3.13). Catalysed by dTDP-4-dehydrorhamnose 3,5-epimerase: B0W44_14410.
Step 4: dTDP-4-dehydro-beta-L-rhamnose => dTDP-L-rhamnose. dTDP-L-rhamnose + NADP+ <=> dTDP-4-dehydro-beta-L-rhamnose + NADPH + H+ (R02777, EC 1.1.1.133). Catalysed by dTDP-4-dehydrorhamnose reductase: B0W44_14405.

Modules complete in this genome:
* dTDP-L-Rha biosynthesis, Glc-1P => dTDP-L-Rha (M00793)
